A KEGG organism pathway
Organism: Janthinobacterium sp. HH102 (Prokaryotes > Bacteria > Betaproteobacteria > Janthinobacterium)
Genes are placed on KEGG's reference pathway by orthology. The organism may not use every step.

Reaction sequence 1
(1) Acetyl-CoA + Oxaloacetate <=> Citrate. Citrate + CoA <=> Acetyl-CoA + H2O + Oxaloacetate (R00351, EC 2.3.3.1, 2.3.3.5). Catalysed by citrate synthase: citZ (JAB4_031310), gltA (JAB4_043580); 2-methylcitrate synthase: prpC (JAB4_038070).
(2) Citrate <=> Isocitrate. Citrate <=> cis-Aconitate + H2O (R01325, EC 4.2.1.3). Catalysed by aconitate hydratase: acnA (JAB4_043680). Then: Isocitrate <=> cis-Aconitate + H2O (R01900, EC 4.2.1.3). Catalysed by aconitate hydratase: acnA. Alternatively: Citrate <=> Isocitrate (R01324, EC 4.2.1.3). Catalysed by aconitate hydratase: acnA.
(3) Isocitrate => 2-Oxoglutarate. Isocitrate + NADP+ <=> Oxalosuccinate + NADPH + H+ (R01899, EC 1.1.1.42). Catalysed by isocitrate dehydrogenase: icd_1 (JAB4_018130), icd_2 (JAB4_034830). Then: Oxalosuccinate <=> 2-Oxoglutarate + CO2 (R00268, EC 1.1.1.42). Catalysed by isocitrate dehydrogenase: icd_1, icd_2. Alternatively: Isocitrate + NADP+ <=> 2-Oxoglutarate + CO2 + NADPH + H+ (R00267, EC 1.1.1.42). Catalysed by isocitrate dehydrogenase: icd_1, icd_2.
(4) 2-Oxoglutarate + Enzyme N6-(lipoyl)lysine => [Dihydrolipoyllysine-residue succinyltransferase] S-succinyldihydrolipoyllysine. 2-Oxoglutarate + Thiamin diphosphate <=> 3-Carboxy-1-hydroxypropyl-ThPP + CO2 (R00621, EC 1.2.4.2). Catalysed by 2-oxoglutarate dehydrogenase E1 component: sucA (JAB4_043530). Then: 3-Carboxy-1-hydroxypropyl-ThPP + Enzyme N6-(lipoyl)lysine <=> [Dihydrolipoyllysine-residue succinyltransferase] S-succinyldihydrolipoyllysine + Thiamin diphosphate (R03316, EC 1.2.4.2). Catalysed by 2-oxoglutarate dehydrogenase E1 component: sucA. Alternatively: 2-Oxoglutarate + Enzyme N6-(lipoyl)lysine <=> [Dihydrolipoyllysine-residue succinyltransferase] S-succinyldihydrolipoyllysine + CO2 (R01700, EC 1.2.4.2). Catalysed by 2-oxoglutarate dehydrogenase E1 component: sucA.
(5) [Dihydrolipoyllysine-residue succinyltransferase] S-succinyldihydrolipoyllysine <=> Succinyl-CoA + Enzyme N6-(dihydrolipoyl)lysine. Succinyl-CoA + Enzyme N6-(dihydrolipoyl)lysine <=> CoA + [Dihydrolipoyllysine-residue succinyltransferase] S-succinyldihydrolipoyllysine (R02570, EC 2.3.1.61). Catalysed by 2-oxoglutarate dehydrogenase E2 component (dihydrolipoamide succinyltransferase): sucB (JAB4_043520).
(6) Enzyme N6-(dihydrolipoyl)lysine <=> Enzyme N6-(lipoyl)lysine. Enzyme N6-(dihydrolipoyl)lysine + NAD+ <=> Enzyme N6-(lipoyl)lysine + NADH + H+ (R07618, EC 1.8.1.4). Catalysed by dihydrolipoyl dehydrogenase: mtr (JAB4_000920), lpd (JAB4_043500), sthA (JAB4_048030), lpdG (JAB4_058420).
(7) Succinyl-CoA <=> Succinate. ATP + Succinate + CoA <=> ADP + Orthophosphate + Succinyl-CoA (R00405, EC 6.2.1.5). Catalysed by succinyl-CoA synthetase alpha subunit: sucD (JAB4_054050); succinyl-CoA synthetase beta subunit: sucC (JAB4_054060). Alternatively: Succinyl-CoA + Acetate <=> Acetyl-CoA + Succinate (R10343, EC 2.8.3.18). Catalysed by succinyl-CoA:acetate CoA-transferase: cat1 (JAB4_043740).
(8) Succinate <=> Fumarate. Quinone + Succinate <=> Hydroquinone + Fumarate (R02164, EC 1.3.5.1). Catalysed by succinate dehydrogenase flavoprotein subunit: sdhA (JAB4_043610); succinate dehydrogenase iron-sulfur subunit: sdhB (JAB4_043600); succinate dehydrogenase cytochrome b subunit: sdhC (JAB4_043630); succinate dehydrogenase membrane anchor subunit: sdhD (JAB4_043620).
(9) Fumarate <=> (S)-Malate. (S)-Malate <=> Fumarate + H2O (R01082, EC 4.2.1.2). Catalysed by fumarate hydratase, class I: fumB (JAB4_014170); fumarate hydratase, class II: fumC (JAB4_015540).
(10) (S)-Malate => Oxaloacetate. (S)-Malate + NAD+ <=> Oxaloacetate + NADH + H+ (R00342, EC 1.1.1.37). Catalysed by malate dehydrogenase: mdh (JAB4_043650). Alternatively: (S)-Malate + Quinone <=> Oxaloacetate + Hydroquinone (R00361, EC 1.1.5.4). Catalysed by malate dehydrogenase (quinone): mqo (JAB4_052020).

Reaction sequence 2
(1) Pyruvate + Thiamin diphosphate => 2-(alpha-Hydroxyethyl)thiamine diphosphate. Pyruvate + Thiamin diphosphate <=> 2-(alpha-Hydroxyethyl)thiamine diphosphate + CO2 (R00014, EC 1.2.4.1). Catalysed by pyruvate dehydrogenase E1 component: aceE (JAB4_048050).
(2) 2-(alpha-Hydroxyethyl)thiamine diphosphate + Enzyme N6-(lipoyl)lysine <=> [Dihydrolipoyllysine-residue acetyltransferase] S-acetyldihydrolipoyllysine + Thiamin diphosphate (R03270, EC 1.2.4.1). Catalysed by pyruvate dehydrogenase E1 component: aceE.
(3) [Dihydrolipoyllysine-residue acetyltransferase] S-acetyldihydrolipoyllysine <=> Acetyl-CoA + Enzyme N6-(dihydrolipoyl)lysine. Acetyl-CoA + Enzyme N6-(dihydrolipoyl)lysine <=> CoA + [Dihydrolipoyllysine-residue acetyltransferase] S-acetyldihydrolipoyllysine (R02569, EC 2.3.1.12). Catalysed by pyruvate dehydrogenase E2 component (dihydrolipoyllysine-residue acetyltransferase): aceF (JAB4_048040).
  Alternative to steps 1-3: Pyruvate => Acetyl-CoA. Pyruvate + CoA + NAD+ <=> Acetyl-CoA + CO2 + NADH + H+ (R00209, EC 1.2.1.104). Catalysed by pyruvate dehydrogenase E1 component: aceE; dihydrolipoyl dehydrogenase: mtr, lpd, sthA, lpdG; pyruvate dehydrogenase E2 component (dihydrolipoyllysine-residue acetyltransferase): aceF.
(4) Enzyme N6-(dihydrolipoyl)lysine <=> Enzyme N6-(lipoyl)lysine. Reaction R07618 (mtr, lpd, sthA, lpdG), as in step 6 of reaction sequence 1.

Further reactions
  Oxaloacetate => Phosphoenolpyruvate. GTP + Oxaloacetate <=> GDP + Phosphoenolpyruvate + CO2 (R00431, EC 4.1.1.32). Catalysed by phosphoenolpyruvate carboxykinase (GTP): pckG (JAB4_000500).
  Oxaloacetate => Phosphoenolpyruvate. ITP + Oxaloacetate <=> IDP + Phosphoenolpyruvate + CO2 (R00726, EC 4.1.1.32). Catalysed by phosphoenolpyruvate carboxykinase (GTP): pckG.

Compounds on the reference map, across all species
Pyruvate; Acetyl-CoA; 2-Oxoglutarate; Oxaloacetate; Succinate; Thiamin diphosphate; Phosphoenolpyruvate; Succinyl-CoA; Fumarate; (S)-Malate; Citrate; Isocitrate; cis-Aconitate; 2-(alpha-Hydroxyethyl)thiamine diphosphate; Oxalosuccinate; 3-Carboxy-1-hydroxypropyl-ThPP; Enzyme N6-(lipoyl)lysine; Enzyme N6-(dihydrolipoyl)lysine; [Dihydrolipoyllysine-residue succinyltransferase] S-succinyldihydrolipoyllysine; [Dihydrolipoyllysine-residue acetyltransferase] S-acetyldihydrolipoyllysine

This pathway is Citrate cycle (TCA cycle) - Janthinobacterium sp. HH102.
KEGG pathway jah00020
Class: Metabolism > Carbohydrate metabolism

The citrate cycle (TCA cycle, Krebs cycle) is an important aerobic pathway for the final steps of the oxidation of carbohydrates and fatty acids. The cycle starts with acetyl-CoA, the activated form of acetate, derived from glycolysis and pyruvate oxidation for carbohydrates and from beta oxidation of fatty acids. The two-carbon acetyl group in acetyl-CoA is transferred to the four-carbon compound of oxaloacetate to form the six-carbon compound of citrate. In a series of reactions two carbons in citrate are oxidized to CO2 and the reaction pathway supplies NADH for use in the oxidative phosphorylation and other metabolic processes. The pathway also supplies important precursor metabolites including 2-oxoglutarate. At the end of the cycle the remaining four-carbon part is transformed back to oxaloacetate. According to the genome sequence data, many organisms seem to lack genes for the full cycle, but contain genes for specific segments.

Modules complete in this genome
  Citrate cycle, first carbon oxidation, oxaloacetate => 2-oxoglutarate (M00010)
  Citrate cycle, second carbon oxidation, 2-oxoglutarate => oxaloacetate (M00011)
  Gluconeogenesis, oxaloacetate => fructose-6P (M00003)
  Citrate cycle (TCA cycle, Krebs cycle) (M00009)
  Pyruvate oxidation, pyruvate => acetyl-CoA (M00307)
  Methylcitrate cycle (M00982)

Related pathways
  Glycolysis / Gluconeogenesis; Ascorbate and aldarate metabolism; Fatty acid biosynthesis; Fatty acid degradation; Oxidative phosphorylation; Arginine biosynthesis; Alanine, aspartate and glutamate metabolism; Valine, leucine and isoleucine degradation; Tyrosine metabolism; D-Amino acid metabolism; Glyoxylate and dicarboxylate metabolism
